Two-component system - Streptococcus mutans NN2025 (serotype c)
KEGG pathway smc02020
Organism: Streptococcus mutans NN2025 (serotype c) (Prokaryotes > Bacteria > Bacilli > Streptococcus)
Genes are placed on KEGG's reference pathway by orthology. The organism may not use every step.
Class: Environmental Information Processing > Signal transduction

Two-component signal transduction systems enable bacteria to sense, respond, and adapt to changes in their environment or in their intracellular state. Each two-component system consists of a sensor protein-histidine kinase (HK) and a response regulator (RR). In the prototypical two-component pathway, the sensor HK phosphorylates its own conserved His residue in response to a signal(s) in the environment. Subsequently, the phosphoryl group of HK is transferred onto a specific Asp residue on the RR. The activated RR can then effect changes in cellular physiology, often by regulating gene expression. Two-component pathways thus often enable cells to sense and respond to stimuli by inducing changes in transcription.

Interactions and regulation (reference wiring, genes placed by orthology):
Key: -> activation, -| inhibition, => induced expression, =| repressed expression, --- binding, -+- dissociation, ..> indirect effect, -/- lost interaction, ... state change.
Bacitracin/Ramoplanin A2/Vancomycin is linked to SmuNN2025_1485 [liaS] (relation type not given)
SmuNN2025_1485 [liaS] -> SmuNN2025_1484 [liaR] (phosphorylation)
SmuNN2025_1484 [liaR] => SmuNN2025_1485 [liaS]; SmuNN2025_1484 [liaR]
SmuNN2025_0559 [desK] -> SmuNN2025_0560 [desR] (phosphorylation)
covS -> covR (phosphorylation)
covR => gtfC/gtfB/gtfD
Bacitracin is linked to the complex of SmuNN2025_1015 [braE] + SmuNN2025_1016 [braD] (relation type not given)
ciaH -| ciaR
ciaR => SmuNN2025_0911 [ciaX]; ciaR; ciaH
SmuNN2025_1331 [nisK] -> SmuNN2025_1332 [nisR] (phosphorylation)
SmuNN2025_1332 [nisR] => SmuNN2025_1331 [nisK]; SmuNN2025_1332 [nisR]
lytS -> lytR (phosphorylation)
lytR => SmuNN2025_1400 [lrgA]; SmuNN2025_1401 [lrgB]
comD -> comE (phosphorylation)
SmuNN2025_1015 [braE] -> SmuNN2025_1013 [braS]
SmuNN2025_1013 [braS] -> SmuNN2025_1014 [braR] (phosphorylation)
SmuNN2025_1014 [braR] => SmuNN2025_1016 [braD]; SmuNN2025_1015 [braE]

Genes:
pstS (SmuNN2025_0904): putative ABC transporter phosphate-binding protein [K02040]
htrA (SmuNN2025_1894): serine protease [K04771; EC 3.4.21.107]
covS (SmuNN2025_0588): putative histidine kinase [K07652; EC 2.7.13.3]
covR (SmuNN2025_0587): putative response regulator [K07668]
gtfC (SmuNN2025_1017): glucosyltransferase-SI [K00689; EC 2.4.1.5]
gtfB (SmuNN2025_1018): glucosyltransferase-I [K00689; EC 2.4.1.5]
gtfD (SmuNN2025_1113): glucosyltransferase-S [K00689; EC 2.4.1.5]
dnaA (SmuNN2025_0001): chromosomal replication initiator protein [K02313]
SmuNN2025_1015: putative ABC transporter permease protein [K19084]
SmuNN2025_1016: putative ABC transporter ATP-binding protein [K19083]
SmuNN2025_1013: putative histidine kinase [K19081; EC 2.7.13.3]
SmuNN2025_1014: putative response regulator [K19082]
dltA (SmuNN2025_0428): putative D-alanine-D-alanyl carrier protein ligase [K03367; EC 6.1.1.13]
dltB (SmuNN2025_0429): integral membrane protein [K03739]
dltC (SmuNN2025_0430): putative D-alanyl carrier protein [K14188; EC 6.1.1.13]
dltD (SmuNN2025_0431): putative extramembranal protein [K03740]
ciaH (SmuNN2025_0913): putative histidine kinase sensor [K14982; EC 2.7.13.3]
ciaR (SmuNN2025_0912): putative response regulator [K14983]
SmuNN2025_0911: hypothetical protein [K15860]
SmuNN2025_0062: putative D-alanyl-D-alanine carboxypeptidase [K07260; EC 3.4.17.14]
gcrR (SmuNN2025_0227): response regulator GcrR for glucan-binding protein C [K18941]
SmuNN2025_1331: putative histidine kinase [K20487; EC 2.7.13.3]
SmuNN2025_1332: putative response regulator [K20488]
citC (SmuNN2025_1012): putative citrate lyase ligase [K01910; EC 6.2.1.22]
cilG (SmuNN2025_1004): putative citrate lyase gamma-subunit [K01646]
cilB (SmuNN2025_1003): putative citrate lyase CilB beta subunit [K01644; EC 4.1.3.34]
cilA (SmuNN2025_1002): putative citrate lyasealpha subunit [K01643; EC 2.8.3.10]
citX (SmuNN2025_1001): conserved hypothetical protein [K05964; EC 2.7.7.61]
citG (SmuNN2025_1011): putative CitG protein [K05966; EC 2.4.2.52]
lytS (SmuNN2025_1398): putative histidine kinase [K07704; EC 2.7.13.3]
lytR (SmuNN2025_1399): putative response regulator [K07705]
SmuNN2025_1400: putative membrane protein [K05338]
SmuNN2025_1401: putative membrane protein [K05339]
comD (SmuNN2025_0235): putative histidine kinase of the competence regulon [K07706; EC 2.7.13.3]
comE (SmuNN2025_0234): putative response regulator of the competence regulon [K07707]
comX1 (SmuNN2025_0161): putative ComX1 [K12296]
SmuNN2025_0010: hypothetical protein [K01467; EC 3.5.2.6]
SmuNN2025_0559: putative histidine kinase [K07778; EC 2.7.13.3]
SmuNN2025_0560: putative response regulator [K07693]
SmuNN2025_1485: putative histidine kinase [K11617; EC 2.7.13.3]
SmuNN2025_1484: putative response regulator [K11618]
SmuNN2025_0460: putative nitrogen regulatory protein PII [K04751]
glnA (SmuNN2025_1586): glutamine synthetase type 1 [K01915; EC 6.3.1.2]
SmuNN2025_0053: putative protein tyrosine-phosphatase [K25307; EC 3.1.3.48]
epsC (SmuNN2025_0665): putative UDP-N-acetylglucosamine 2-epimerase [K01791; EC 5.1.3.14]
